Foxb1
Organism: Mus musculus (translated from human by orthology)
Evidence: text mining, prediction, high-throughput screens or automatic expansion of pathway diagrams; not curated as such by hand
Identifier: Q64732
Protein name: Forkhead box protein B1

Text-mined or predicted regulation:
- Runx1 regulates transcription of Foxb1 [PAZAR, DoRothEA confidence D; PMID 20019798]
- Transcription factors without a cited paper, each regulates transcription of Foxb1: Cebpa, Ctcf, Egr1, Ets1, Foxa1, Foxp1, Hnf4a, Prdm14, Sox2, Stat1, Tal1, Tfap2c, Tp53 [PAZAR, DoRothEA confidence D]; Ctbp2, Suz12 [ENCODE-proximal]; Mbd2, Nanog, Pax6, Pcgf2, Pou5f1, Smad3, Smad4 [ReMap, DoRothEA confidence D]